# Cellular respiration > tricarboxylic acid cycle > isocitrate dehydrogenase heterodimer

Organism: Secale cereale
Source: MapMan bin assignment (PLAZA 5.0)

Cellular respiration > tricarboxylic acid cycle > isocitrate dehydrogenase heterodimer > catalytic component (3):
GWHGASIY005486 GWHGASIY031915 GWHGASIY011941

Cellular respiration > tricarboxylic acid cycle > isocitrate dehydrogenase heterodimer > regulatory component (2):
GWHGASIY032020, GWHGASIY009331

Identifier: 2.3.3
Parent bin: Cellular respiration > tricarboxylic acid cycle
Child terms with annotated genes: Cellular respiration > tricarboxylic acid cycle > isocitrate dehydrogenase heterodimer > catalytic component (3); Cellular respiration > tricarboxylic acid cycle > isocitrate dehydrogenase heterodimer > regulatory component (2)
